# Protein modification > acetylation > NatA N-terminal acetylase complex

Organism: Vaccinium macrocarpon
Source: MapMan bin assignment (PLAZA 5.0)

Protein modification > acetylation > NatA N-terminal acetylase complex > catalytic component NAA10 (1):
vmacro17359

Protein modification > acetylation > NatA N-terminal acetylase complex > auxiliary component NAA15 (1):
- vmacro18935

Identifier: 18.2.1
Parent bin: Protein modification > acetylation
Child terms with annotated genes: Protein modification > acetylation > NatA N-terminal acetylase complex > catalytic component NAA10 (1); Protein modification > acetylation > NatA N-terminal acetylase complex > auxiliary component NAA15 (1)
